Galactose metabolism in Talaromyces amestolkiae

Class: Carbohydrate metabolism. Proteins placed by automatic annotation (unreviewed entries).

Member: UDP-glucose--hexose-1-phosphate uridylyltransferase (EC 2.7.7.12). Genes: BHQ10_006080 (A0A364L2N7)
  alpha-D-galactose 1-phosphate + UDP-alpha-D-glucose = alpha-D-glucose 1-phosphate + UDP-alpha-D-galactose [RHEA:13989]
Member: UDP-glucose 4-epimerase (EC 5.1.3.2). Genes: BHQ10_004006 (A0A364KWR8)
  UDP-alpha-D-glucose = UDP-alpha-D-galactose [RHEA:22168]
